AMP biosynthesis via salvage pathway in Chryseobacterium elymi

Class: Purine metabolism. Proteins placed by automatic annotation (unreviewed entries).

Sub-pathway: AMP from ADP
Step 1 of 1: adenylate kinase (EC 2.7.4.3). Genes: adk (DRF60_17290, A0A3D9D9F6)
  AMP + ATP = 2 ADP [RHEA:12973]

Sub-pathway: AMP from adenine
Step 1 of 1: adenine phosphoribosyltransferase (EC 2.4.2.7). Genes: apt (DRF60_01325, A0A3D9DQR5)
  AMP + diphosphate = 5-phospho-alpha-D-ribose 1-diphosphate + adenine [RHEA:16609]
